Organism: Pan troglodytes

Ligands in cell-cell communication lists:
1. ADGRE5: listed by ConnectomeDB2025; inferred from the human pair; PMID 17449467

Receptor: CD55